Organism: Candidatus Viadribacter manganicus A272, genome GCF_001679665.1 (Alphaproteobacteria); 6 of 10 orthologous groups of one pathway present.

- ThrA, Homoserine dehydrogenase (COG0460; EC 1.1.1.3): ATE48_RS01010 (WP_066766959.1, 431 aa)
  (1) L-homoserine + NAD(+) = L-aspartate 4-semialdehyde + NADH + H(+). (2) L-homoserine + NADP(+) = L-aspartate 4-semialdehyde + NADPH + H(+)
- MetC, Cystathionine gamma-synthase (COG0626; EC 2.5.1.48): ATE48_RS08990 (WP_066770364.1, 381 aa), ATE48_RS15480 (WP_066773028.1, 385 aa)
  O-succinyl-L-homoserine + L-cysteine = L,L-cystathionine + succinate + H(+)
- MET2, Homoserine O-acetyltransferase (COG2021; EC 2.3.1.31): ATE48_RS05340 (WP_066768572.1, 389 aa), ATE48_RS08995 (WP_066770367.1, 318 aa), ATE48_RS14475 (WP_066772668.1, 357 aa)
  L-homoserine + acetyl-CoA = O-acetyl-L-homoserine + CoA
- MetH1, Methionine synthase I (cobalamin-dependent), methyltransferase domain (COG0646; EC 2.1.1.13): ATE48_RS05430 (WP_156767610.1, 354 aa)
  (6S)-5-methyl-5,6,7,8-tetrahydrofolate + L-homocysteine = (6S)-5,6,7,8-tetrahydrofolate + L-methionine
- MetH2, Methionine synthase I, cobalamin-binding domain (COG1410; EC 2.1.1.13): ATE48_RS05420 (WP_066768626.1, 884 aa)
  (6S)-5-methyl-5,6,7,8-tetrahydrofolate + L-homocysteine = (6S)-5,6,7,8-tetrahydrofolate + L-methionine
- MetK, S-adenosylmethionine synthetase (COG0192; EC 2.5.1.6): ATE48_RS09150 (WP_228126875.1, 333 aa), ATE48_RS10055 (WP_066774841.1, 406 aa), ATE48_RS20020 (WP_228126874.1, 65 aa)
  L-methionine + ATP + H2O = S-adenosyl-L-methionine + phosphate + diphosphate
Not found in this genome: MetA (COG1897), MET17 (COG2873), MetE (COG0620), MetK2 (COG1812)

Pathway or system: Methionine biosynthesis.
